EMBL GEMs Pediococcus claussenii ATCC BAA 344: Nucleotide Salvage Pathway
Organism: Pediococcus claussenii ATCC BAA 344
56 reactions and 36 genes.
The model file names no subsystems; reactions are grouped by the subsystem or pathway that their identifiers have in BiGG, VMH, KEGG or MetaCyc, so a group may be only a fragment of its pathway.

reaction | equation | compartment | EC | gene rule | PMID
ADK1: Adenylate kinase | AMP + ATP ⇌ 2 ADP | cytosol | 2.7.4.3 | WP_014215713.1 | -
ADNCYC: Adenylate cyclase | ATP → CAMP + Diphosphate | cytosol | 4.6.1.1 | - | -
PDE1: 3',5'-cyclic-nucleotide phosphodiesterase | CAMP + H2O → AMP + H+ | cytosol | 3.1.4.53 | WP_041534573.1 | -
ADNK1: Adenosine kinase | Adenosine + ATP → ADP + AMP + H+ | cytosol | 2.7.1.74 | WP_014215638.1 | -
ADPRDP: ADPribose diphosphatase | ADPribose + H2O → AMP + 2 H+ + Alpha-D-Ribose 5-phosphate | cytosol | 3.6.1.13 | WP_041534594.1 | -
ADPT: Adenine phosphoribosyltransferase | Adenine + 5-Phospho-alpha-D-ribose 1-diphosphate → AMP + Diphosphate | cytosol | 2.4.2.8 | WP_014214685.1 or WP_014215336.1 | -
ATPHs: ATP amine hydrolysis (spontaneous) | ATP + H+ + H2O → ITP + Ammonium | cytosol | 3.5.4.18 | none (spontaneous) | -
NTP10: Nucleoside-triphosphatase (ITP) | H2O + ITP → H+ + IDP + Phosphate | cytosol | 3.6.1.5 | WP_014215512.1 | -
NTPP9: Nucleoside triphosphate pyrophosphorylase (itp) | H2O + ITP → H+ + IMP + Diphosphate | cytosol | 3.6.1.8 | WP_014215218.1 or WP_014215545.1 | -
CSND: Cytosine deaminase | Cytosine + H+ + H2O → Ammonium + Uracil | cytosol | 3.5.4.1 | WP_014214593.1 or WP_014214994.1 | -
UPPRT: Uracil phosphoribosyltransferase | 5-Phospho-alpha-D-ribose 1-diphosphate + Uracil → Diphosphate + UMP | cytosol | 2.4.2.9 | WP_014215149.1 or WP_014215472.1 | -
NTD2: 5'-nucleotidase (UMP) | H2O + UMP → Phosphate + Uridine | cytosol | 3.1.3.5 | WP_014215925.1 | -
URIK1: Uridine kinase  ATPUridine | ATP + Uridine → ADP + H+ + UMP | cytosol | 2.7.1.48 | WP_014215568.1 | -
UMPK: UMP kinase | ATP + UMP ⇌ ADP + UDP | cytosol | 2.7.4.4 | WP_014215371.1 or WP_014215456.1 | -
URIK2: Uridine kinase (GTP:Uridine) | GTP + Uridine → GDP + H+ + UMP | cytosol | 2.7.1.48 | WP_014215568.1 | -
CYTDK1: ATP:cytidine 5'-phosphotransferase | ATP + Cytidine → ADP + CMP + H+ | cytosol | 2.7.1.48 | WP_014215568.1 | -
CYTDK2: Cytidine kinase (GTP) | Cytidine + GTP → CMP + GDP + H+ | cytosol | 2.7.1.48 | WP_014215568.1 | -
CYTK1: Cytidylate kinase (CMP) | ATP + CMP ⇌ ADP + CDP | cytosol | 2.7.4.25 | WP_014215371.1 | -
NDPK3: Nucleoside-diphosphate kinase (ATP:CDP) | ATP + CDP ⇌ ADP + CTP | cytosol | 2.7.4.6 | WP_041534655.1 | -
NTP5: Nucleoside-triphosphatase (CTP) | CTP + H2O → CDP + H+ + Phosphate | cytosol | 3.6.1.5 | WP_014215512.1 | -
RNDR3: Ribonucleoside-diphosphate reductase (CDP) | CDP + Reduced thioredoxin → DCDP + H2O + Oxidized thioredoxin | cytosol | 1.17.4.1 | WP_014215216.1 or (WP_014214990.1 and WP_041534565.1) | -
CYTK2: Cytidylate kinase (dCMP) | ATP + DCMP ⇌ ADP + DCDP | cytosol | 2.7.4.25 | WP_014215371.1 | -
NDPK7: Nucleoside-diphosphate kinase (ATP:dCDP) | ATP + DCDP ⇌ ADP + DCTP | cytosol | 2.7.4.6 | WP_041534655.1 | -
RNTR3: Ribonucleoside triphosphate reductase  CTP | CTP + Reduced thioredoxin → DCTP + H2O + Oxidized thioredoxin | cytosol | 1.17.4.2 | WP_014214582.1 or WP_014215121.1 | -
DADK: Deoxyadenylate kinase | ATP + DAMP ⇌ ADP + DADP | cytosol | 2.7.4.3 | WP_014215713.1 or WP_041534608.1 | -
NDPK8: Nucleoside-diphosphate kinase (ATP:dADP) | ATP + DADP ⇌ ADP + DATP | cytosol | 2.7.4.6 | WP_041534655.1 | -
DGK1: Deoxyguanylate kinase (dGMP:ATP) | ATP + DGMP ⇌ ADP + DGDP | cytosol | 2.7.4.8 | WP_014215520.1 or WP_014215871.1 | -
NDPK5: Nucleoside-diphosphate kinase (ATP:dGDP) | ATP + DGDP ⇌ ADP + DGTP | cytosol | 2.7.4.6 | WP_041534655.1 | -
GTPHs: GTP amine hydrolysis (spontaneous) | GTP + H+ + H2O → Ammonium + XTP | cytosol | - | none (spontaneous) | -
NTPP11: Nucleoside triphosphate pyrophosphorylase (xtp) | H2O + XTP → H+ + Diphosphate + Xanthosine 5'-phosphate | cytosol | 3.6.1.66 | WP_014215218.1 or WP_014215545.1 | -
GUAPRT: Guanine phosphoribosyltransferase | Guanine + 5-Phospho-alpha-D-ribose 1-diphosphate → GMP + Diphosphate | cytosol | 2.4.2.8 | WP_014214793.1 or WP_014215336.1 | -
GK1: Guanylate kinase (GMP:ATP) | ATP + GMP ⇌ ADP + GDP | cytosol | 2.7.4.8 | WP_014215520.1 or WP_014215871.1 | -
INSH: Inosine hydrolase | H2O + Inosine → Hypoxanthine + D-Ribose | cytosol | 3.2.2.8 | WP_014215895.1 or WP_014216091.1 | -
HXPRT: Hypoxanthine phosphoribosyltransferase (Hypoxanthine) | Hypoxanthine + 5-Phospho-alpha-D-ribose 1-diphosphate → IMP + Diphosphate | cytosol | 2.4.2.8 | WP_014214793.1 | -
NDPK1: Nucleoside-diphosphate kinase (ATP:GDP) | ATP + GDP ⇌ ADP + GTP | cytosol | 2.7.4.6 | WP_041534655.1 | -
NDPK2: Nucleoside-diphosphate kinase (ATP:UDP) | ATP + UDP ⇌ ADP + UTP | cytosol | 2.7.4.6 | WP_041534655.1 | -
RNTR4: Ribonucleoside triphosphate reductase  UTP | Reduced thioredoxin + UTP → DUTP + H2O + Oxidized thioredoxin | cytosol | 1.17.4.2 | WP_014214582.1 or WP_014215121.1 | -
DUTPDP: DUTP diphosphatase | DUTP + H2O → DUMP + H+ + Diphosphate | cytosol | 3.6.1.23 | WP_014214881.1 | -
NTD1: 5'-nucleotidase (dUMP) | DUMP + H2O → Deoxyuridine + Phosphate | cytosol | 3.1.3.89 | WP_014215925.1 | -
DURIK1: Deoxyuridine kinase (ATP:Deoxyuridine) | ATP + Deoxyuridine → ADP + DUMP + H+ | cytosol | 2.7.1.21 | WP_014215144.1 | -
TMDS: Thymidylate synthase | DUMP + 5,10-Methylenetetrahydrofolate → 7,8-Dihydrofolate + DTMP | cytosol | 2.1.1.45 | WP_014215381.1 or WP_014215786.1 | -
DTMPK: DTMP kinase | ATP + DTMP ⇌ ADP + DTDP | cytosol | 2.7.4.9 | WP_014214998.1 | -
NDPK4: Nucleoside-diphosphate kinase (ATP:dTDP) | ATP + DTDP ⇌ ADP + DTTP | cytosol | 2.7.4.6 | WP_041534655.1 | -
NTD5: 5'-nucleotidase (dTMP) | DTMP + H2O → Phosphate + Thymidine | cytosol | 3.1.3.89 | WP_014215925.1 | -
TMDK1: Thymidine kinase (ATP:thymidine) | ATP + Thymidine → ADP + DTMP + H+ | cytosol | 2.7.1.21 | WP_014215144.1 | -
URIDK2r: Uridylate kinase (dUMP) | ATP + DUMP ⇌ ADP + DUDP | cytosol | 2.7.4.9 | WP_014214998.1 or WP_014215371.1 or WP_014215456.1 | -
NDPK6: Nucleoside-diphosphate kinase (ATP:dUDP) | ATP + DUDP ⇌ ADP + DUTP | cytosol | 2.7.4.6 | WP_041534655.1 | -
NNATr: Nicotinate-nucleotide adenylyltransferase | ATP + H+ + Nicotinate D-ribonucleotide ⇌ Deamino-NAD+ + Diphosphate | cytosol | 2.7.7.18 | WP_014215585.1 | -
NTP3: Nucleoside-triphosphatase (GTP) | GTP + H2O → GDP + H+ + Phosphate | cytosol | 3.6.5.6 | WP_014215512.1 | -
RNDR1: Ribonucleoside-diphosphate reductase (ADP) | ADP + Reduced thioredoxin → DADP + H2O + Oxidized thioredoxin | cytosol | 1.17.4.1 | WP_014215216.1 | -
RNDR2: Ribonucleoside-diphosphate reductase (GDP) | GDP + Reduced thioredoxin → DGDP + H2O + Oxidized thioredoxin | cytosol | 1.17.4.1 | WP_014215216.1 or (WP_014214990.1 and WP_041534565.1) | -
RNDR4: Ribonucleoside-diphosphate reductase (UDP) | Reduced thioredoxin + UDP → DUDP + H2O + Oxidized thioredoxin | cytosol | 1.17.4.1 | WP_014215216.1 | -
RNTR1: Ribonucleoside triphosphate reductase  ATP | ATP + Reduced thioredoxin → DATP + H2O + Oxidized thioredoxin | cytosol | 1.17.4.2 | WP_014214582.1 or WP_014215121.1 | -
RNTR2: Ribonucleoside triphosphate reductase  GTP | GTP + Reduced thioredoxin → DGTP + H2O + Oxidized thioredoxin | cytosol | 1.17.4.2 | WP_014214582.1 or WP_014215121.1 | -
XTSNH: Xanthosine hydrolase | H2O + Xanthosine → D-Ribose + Xanthine | cytosol | 3.2.2.1 | WP_014216091.1 | -
XPPT: Xanthine phosphoribosyltransferase | 5-Phospho-alpha-D-ribose 1-diphosphate + Xanthine → Diphosphate + Xanthosine 5'-phosphate | cytosol | 2.4.2.8 | WP_014214685.1 or WP_014215698.1 | -

Genes: WP_014215713.1, WP_014215638.1, WP_041534594.1, WP_014214685.1, WP_014215336.1, WP_014214593.1, WP_014214994.1, WP_014215568.1, WP_014215371.1, WP_041534608.1, WP_014215520.1, WP_014215871.1, WP_014214998.1, WP_014215144.1, WP_014214881.1, WP_014214793.1, WP_014215895.1, WP_014216091.1, WP_041534655.1, WP_014215585.1, WP_014215925.1, WP_014215512.1, WP_014215218.1, WP_014215545.1, WP_041534573.1, WP_014215216.1, WP_014214990.1, WP_041534565.1, WP_014214582.1, WP_014215121.1, WP_014215381.1, WP_014215786.1, WP_014215456.1, WP_014215149.1, WP_014215472.1, WP_014215698.1